Urate degradation in Temnothorax curvispinosus

Class: Purine metabolism. Proteins placed by automatic annotation (unreviewed entries).

Sub-pathway: (S)-allantoin from urate
Step 1 of 3: factor independent urate hydroxylase (EC 1.7.3.3). Genes: LOC112452097 (A0A6J1PEG0)
  urate + O2 + H2O = 5-hydroxyisourate + H2O2 [RHEA:21368]
